# Ribosome biogenesis in eukaryotes - Neurospora crassa
KEGG pathway ncr03008
Organism: Neurospora crassa (Eukaryotes > Fungi > Ascomycetes > Sordariomycetes)
Genes are placed on KEGG's reference pathway by orthology. The organism may not use every step.
Class: Genetic Information Processing > Translation

Ribosomes are the cellular factories responsible for making proteins. In eukaryotes, ribosome biogenesis involves the production and correct assembly of four rRNAs and about 80 ribosomal proteins. It requires hundreds of factors not present in the mature particle. In the absence of these proteins, ribosome biogenesis is stalled and cell growth is terminated even under optimal growth conditions. The primary pre-rRNA transcript is assembled into the 90S pre-ribosome, which contains both 40S and 60S assembly factors. Within this complex, the pre-rRNA is cleaved. pre-60S ribosomes are subjected to several sequential processing steps in the nucleoplasm involving numerous assembly intermediates before it is exported to the cytoplasm and matured into the 60S ribosomal subunit. The pre-40S ribosome is matured to the small ribosomal subunit in the cytoplasm by cleavage.

## Genes
* ckb-2 (NCU02754): casein kinase II subunit beta-2 [K03115]
* ckb-1 (NCU05485): casein kinase II regulatory beta subunit-1 [K03115]
* cka (NCU03124): casein kinase II subunit alpha [K03097; EC 2.7.11.1]
* NCU09437: hypothetical protein [K14544]
* NCU04571: hypothetical protein [K14545]
* NCU08421: hypothetical protein [K14546]
* NCU00650: Wdr1p [K14548]
* NCU09843: WD repeat containing protein 57 [K14549]
* NCU00336: U3 small nucleolar RNA-associated protein 10 [K14550]
* NCU02604: hypothetical protein [K14552]
* NCU03018: small nucleolar ribonucleoprotein complex subunit [K14553]
* NCU07011: WD repeat containing protein 36 [K14554]
* pod-5 (NCU03628): polarity defective-5 [K14555]
* NCU03051: WD domain-containing protein [K14556]
* NCU05894: hypothetical protein [K14557]
* NCU03794: periodic tryptophan protein 2 [K14558]
* NCU03952: U3 small nucleolar ribonucleoprotein Mpp10 [K14559]
* NCU01008: U3 small nucleolar ribonucleoprotein IMP3 [K14560]
* NCU04243: U3 small nucleolar ribonucleoprotein IMP4 [K14561]
* NCU03702: rRNA 2'-O-methyltransferase fibrillarin [K14563; EC 2.1.1.-]
* NCU06943: SIK1 [K14564]
* NCU03396: nucleolar protein nop-58 [K14565]
* NCU01331: snRNP and snoRNP protein [K12845]
* NCU01290: centromere/microtubule-binding protein CBF5 [K11131; EC 5.4.99.-]
* NCU08951: H/ACA ribonucleoprotein complex subunit 2 [K11129]
* NCU16757: H/ACA ribonucleoprotein complex subunit 1 [K11128]
* NCU08903: Nop10 family nucleolar RNA-binding protein [K11130]
* NCU04159: DUF652 domain-containing protein [K14566]
* NCU07058: small nucleolar ribonucleoprotein complex subunit Utp14 [K14567]
* NCU01762: nucleolar RNAse III [K03685; EC 3.1.26.3]
* NCU02428: nucleolar essential protein 1 [K14568; EC 2.1.1.260]
* NCU04348: ribosome biogenesis protein [K14569]
* NCU02284: nucleolar ATPase Kre33 [K14521; EC 2.3.1.-]
* NCU02675: RNA-3'-phosphate cyclase [K11108]
* NCU00690: ribonuclease P complex subunit Pop1 [K01164; EC 3.1.26.5]
* NCU00319: hypothetical protein [K14522; EC 3.1.26.5]
* NCU08660: hypothetical protein [K03538; EC 3.1.26.5]
* NCU16771: Rpp14 family protein [K03537; EC 3.1.26.5]
* NCU10622: hypothetical protein [K14526; EC 3.1.26.5]
* NCU01434: hypothetical protein [K14528; EC 3.1.26.5]
* NCU08368: ribonuclease P complex subunit Pop2 [K03539; EC 3.1.26.5]
* NCU04408: hypothetical protein [K14530; EC 3.1.26.5]
* NCU02961: exonuclease [K14570; EC 3.1.-.-]
* NCU08945: RNA exonuclease 3 [K14570; EC 3.1.-.-]
* NCU16377: oligoribonuclease [K13288; EC 3.1.-.-]
* NCU06678: exonuclease Kem1 [K12618; EC 3.1.13.-]
* NCU01643: 5'-3' exoribonuclease 2 [K12619; EC 3.1.13.-]
* NCU05289: nucleolar GTP-binding protein 1 [K06943]
* NCU02546: nucleolar GTP-binding protein 2 [K14537]
* NCU03066: GTP-binding protein [K14538]
* NCU01809: AAA family ATPase/60S ribosome export protein Rix7 [K14571]
* NCU06468: midasin [K14572]
* NCU06217: nucleolar protein 4 [K14573]
* NCU08904: 20S-pre-rRNA D-site endonuclease NOB1 [K11883]
* ck-1a (NCU00685): casein kinase I isoform delta [K14758; EC 2.7.11.1]
* ran (NCU09269): ran-like [K07936]
* NCU01820: exportin-1 [K14290]
* NCU08663: nonsense-mediated mRNA decay protein 3 [K07562]
* NCU09317: hypothetical protein [K14284]
* NCU03631: hypothetical protein [K14285]
* NCU09004: eukaryotic translation initiation factor 6 [K03264]
* NCU00476: UPF0023 family protein [K14574]
* NCU06278: elongation factor 2 [K14536; EC 3.6.5.-]
* NCU04166: nucleolar GTP-binding protein 2 [K14539; EC 3.6.1.-]
* NCU06393: hypothetical protein [K14575]
* NCU10220: POS9-activating factor FAP7 [K18532; EC 2.7.4.3]
* stk-52 (NCU08767): serine/threonine protein kinase-52 [K07178; EC 2.7.11.1]
* rbg-40 (NCU07722): ribosome biogenesis-40 [K07179; EC 2.7.11.1]
* NCU15610: 18S ribosomal RNA [K01979]
* NCU15690: 18S ribosomal RNA [K01979]
* NCU15693: 18S ribosomal RNA [K01979]
* NCU15696: 18S ribosomal RNA [K01979]
* NCU15699: 18S ribosomal RNA [K01979]
* NCU15702: 18S ribosomal RNA [K01979]
* NCU15704: 18S ribosomal RNA [K01979]
* NCU15707: 18S ribosomal RNA [K01979]
* NCU15710: 18S ribosomal RNA [K01979]
* NCU15713: 18S ribosomal RNA [K01979]
* NCU15716: 18S ribosomal RNA [K01979]
* NCU15719: 18S ribosomal RNA [K01979]
* NCU15726: 18S ribosomal RNA [K01979]
* NCU15729: 18S ribosomal RNA [K01979]
* NCU15732: 18S ribosomal RNA [K01979]
* NCU15735: 18S ribosomal RNA [K01979]
* NCU15736: 18S ribosomal RNA [K01979]
* NCU15739: 18S ribosomal RNA [K01979]
* NCU15741: 18S ribosomal RNA [K01979]
* NCU15744: 18S ribosomal RNA [K01979]
* NCU15746: 18S ribosomal RNA [K01979]
* NCU15750: 18S ribosomal RNA [K01979]
* NCU15753: 18S ribosomal RNA [K01979]
* NCU15757: 18S ribosomal RNA [K01979]
* NCU15761: 18S ribosomal RNA [K01979]
* NCU15764: 18S ribosomal RNA [K01979]
* NCU15770: 18S ribosomal RNA [K01979]
* NCU15773: 18S ribosomal RNA [K01979]
* NCU15776: 18S ribosomal RNA [K01979]
* NCU15779: 18S ribosomal RNA [K01979]
* NCU15782: 18S ribosomal RNA [K01979]
* NCU15785: 18S ribosomal RNA [K01979]
* NCU15788: 18S ribosomal RNA [K01979]
* NCU15791: 18S ribosomal RNA [K01979]
* NCU15793: 18S ribosomal RNA [K01979]
* NCU15796: 18S ribosomal RNA [K01979]
* NCU15799: 18S ribosomal RNA [K01979]
* NCU15802: 18S ribosomal RNA [K01979]
* NCU15805: 18S ribosomal RNA [K01979]
* NCU15810: 18S ribosomal RNA [K01979]
* NCU15815: 18S ribosomal RNA [K01979]
* NCU15820: 18S ribosomal RNA [K01979]
* NCU15825: 18S ribosomal RNA [K01979]
* NCU17362: 18S ribosomal RNA [K01979]
* NCU17409: 18S ribosomal RNA [K01979]
* NCU15611: 5.8S ribosomal RNA [K01986]
* NCU15691: 5.8S ribosomal RNA [K01986]
* NCU15694: 5.8S ribosomal RNA [K01986]
* NCU15711: 5.8S ribosomal RNA [K01986]
* NCU15717: 5.8S ribosomal RNA [K01986]
* NCU15730: 5.8S ribosomal RNA [K01986]
* NCU15737: 5.8S ribosomal RNA [K01986]
* NCU15762: 5.8S ribosomal RNA [K01986]
* NCU15771: 5.8S ribosomal RNA [K01986]
* NCU15780: 5.8S ribosomal RNA [K01986]
* NCU15816: 5.8S ribosomal RNA [K01986]
* NCU15821: 5.8S ribosomal RNA [K01986]
* NCU15826: 5.8S ribosomal RNA [K01986]
* NCU17294: 5.8S ribosomal RNA [K01986]
* NCU17297: 5.8S ribosomal RNA [K01986]
* NCU17300: 5.8S ribosomal RNA [K01986]
* NCU17303: 5.8S ribosomal RNA [K01986]
* NCU17306: 5.8S ribosomal RNA [K01986]
* NCU17312: 5.8S ribosomal RNA [K01986]
* NCU17318: 5.8S ribosomal RNA [K01986]
* NCU17321: 5.8S ribosomal RNA [K01986]
* NCU17327: 5.8S ribosomal RNA [K01986]
* NCU17334: 5.8S ribosomal RNA [K01986]
* NCU17337: 5.8S ribosomal RNA [K01986]
* NCU17342: 5.8S ribosomal RNA [K01986]
* NCU17346: 5.8S ribosomal RNA [K01986]
* NCU17349: 5.8S ribosomal RNA [K01986]
* NCU17353: 5.8S ribosomal RNA [K01986]
* NCU17360: 5.8S ribosomal RNA [K01986]
* NCU17363: 5.8S ribosomal RNA [K01986]
* NCU17369: 5.8S ribosomal RNA [K01986]
* NCU17372: 5.8S ribosomal RNA [K01986]
* NCU17378: 5.8S ribosomal RNA [K01986]
* NCU17381: 5.8S ribosomal RNA [K01986]
* NCU17384: 5.8S ribosomal RNA [K01986]
* NCU17387: 5.8S ribosomal RNA [K01986]
* NCU17390: 5.8S ribosomal RNA [K01986]
* NCU17393: 5.8S ribosomal RNA [K01986]
* NCU17396: 5.8S ribosomal RNA [K01986]
* NCU17399: 5.8S ribosomal RNA [K01986]
* NCU17402: 5.8S ribosomal RNA [K01986]
* NCU17405: 5.8S ribosomal RNA [K01986]
* NCU17408: 5.8S ribosomal RNA [K01986]
* NCU15612: 28S ribosomal RNA [K01982]
* NCU15689: 28S ribosomal RNA [K01982]
* NCU15692: 28S ribosomal RNA [K01982]
* NCU15695: 28S ribosomal RNA [K01982]
* NCU15698: 28S ribosomal RNA [K01982]
* NCU15701: 28S ribosomal RNA [K01982]
* NCU15703: 28S ribosomal RNA [K01982]
* NCU15706: 28S ribosomal RNA [K01982]
* NCU15709: 28S ribosomal RNA [K01982]
* NCU15712: 28S ribosomal RNA [K01982]
* NCU15715: 28S ribosomal RNA [K01982]
* NCU15718: 28S ribosomal RNA [K01982]
* NCU15731: 28S ribosomal RNA [K01982]
* NCU15734: 28S ribosomal RNA [K01982]
* NCU15738: 28S ribosomal RNA [K01982]
* NCU15740: 28S ribosomal RNA [K01982]
* NCU15743: 28S ribosomal RNA [K01982]
* NCU15745: 28S ribosomal RNA [K01982]
* NCU15748: 28S ribosomal RNA [K01982]
* NCU15749: 28S ribosomal RNA [K01982]
* NCU15752: 28S ribosomal RNA [K01982]
* NCU15755: 28S ribosomal RNA [K01982]
* NCU15756: 28S ribosomal RNA [K01982]
* NCU15759: 28S ribosomal RNA [K01982]
* NCU15760: 28S ribosomal RNA [K01982]
* NCU15763: 28S ribosomal RNA [K01982]
* NCU15766: 28S ribosomal RNA [K01982]
* NCU15769: 28S ribosomal RNA [K01982]
* NCU15772: 28S ribosomal RNA [K01982]
* NCU15775: 28S ribosomal RNA [K01982]
* NCU15778: 28S ribosomal RNA [K01982]
* NCU15781: 28S ribosomal RNA [K01982]
* NCU15784: 28S ribosomal RNA [K01982]
* NCU15787: 28S ribosomal RNA [K01982]
* NCU15790: 28S ribosomal RNA [K01982]
* NCU15792: 28S ribosomal RNA [K01982]
* NCU15795: 28S ribosomal RNA [K01982]
* NCU15798: 28S ribosomal RNA [K01982]
* NCU15801: 28S ribosomal RNA [K01982]
* NCU15804: 28S ribosomal RNA [K01982]
* NCU15807: 28S ribosomal RNA [K01982]
* NCU15808: 28S ribosomal RNA [K01982]
* NCU15811: 28S ribosomal RNA [K01982]
* NCU15814: 28S ribosomal RNA [K01982]
* NCU15817: 28S ribosomal RNA [K01982]
* NCU15819: 28S ribosomal RNA [K01982]
* NCU15827: 28S ribosomal RNA [K01982]
* NCU15828: 28S ribosomal RNA [K01982]
* NCU17319: 28S ribosomal RNA [K01982]
* NCU17322: 28S ribosomal RNA [K01982]
* NCU15601: 5S ribosomal RNA [K01981]
* NCU15604: 5S ribosomal RNA [K01981]
* NCU15605: 5S ribosomal RNA [K01981]
* NCU15606: 5S ribosomal RNA [K01981]
* NCU15607: 5S ribosomal RNA [K01981]
* NCU15608: 5S ribosomal RNA [K01981]
* NCU15613: 5S ribosomal RNA [K01981]
* NCU15614: 5S ribosomal RNA [K01981]
* NCU15615: 5S ribosomal RNA [K01981]
* NCU15616: 5S ribosomal RNA [K01981]
* NCU15617: 5S ribosomal RNA [K01981]
* NCU15618: 5S ribosomal RNA [K01981]
* NCU15619: 5S ribosomal RNA [K01981]
* NCU15620: 5S ribosomal RNA [K01981]
* NCU15621: 5S ribosomal RNA [K01981]
* NCU15622: 5S ribosomal RNA [K01981]
* NCU15623: 5S ribosomal RNA [K01981]
* NCU15624: 5S ribosomal RNA [K01981]
* NCU15625: 5S ribosomal RNA [K01981]
* NCU15626: 5S ribosomal RNA [K01981]
* NCU15627: 5S ribosomal RNA [K01981]
* NCU15630: 5S ribosomal RNA [K01981]
* NCU15631: 5S ribosomal RNA [K01981]
* NCU15632: 5S ribosomal RNA [K01981]
* NCU15633: 5S ribosomal RNA [K01981]
* NCU15634: 5S ribosomal RNA [K01981]
* NCU15636: 5S ribosomal RNA [K01981]
* NCU15637: 5S ribosomal RNA [K01981]
* NCU15638: 5S ribosomal RNA [K01981]
* NCU15639: 5S ribosomal RNA [K01981]
* NCU15640: 5S ribosomal RNA [K01981]
* NCU15641: 5S ribosomal RNA [K01981]
* NCU15642: 5S ribosomal RNA [K01981]
* NCU15643: 5S ribosomal RNA [K01981]
* NCU15644: 5S ribosomal RNA [K01981]
* NCU15645: 5S ribosomal RNA [K01981]
* NCU15646: 5S ribosomal RNA [K01981]
* NCU15647: 5S ribosomal RNA [K01981]
* NCU15648: 5S ribosomal RNA [K01981]
* NCU15649: 5S ribosomal RNA [K01981]
* NCU15650: 5S ribosomal RNA [K01981]
* NCU15651: 5S ribosomal RNA [K01981]
* NCU15652: 5S ribosomal RNA [K01981]
* NCU15653: 5S ribosomal RNA [K01981]
* NCU15654: 5S ribosomal RNA [K01981]
* NCU15655: 5S ribosomal RNA [K01981]
* NCU15656: 5S ribosomal RNA [K01981]
* NCU15657: 5S ribosomal RNA [K01981]
* NCU15658: 5S ribosomal RNA [K01981]
* NCU15659: 5S ribosomal RNA [K01981]
* NCU15660: 5S ribosomal RNA [K01981]
* NCU15661: 5S ribosomal RNA [K01981]
* NCU15662: 5S ribosomal RNA [K01981]
* NCU15663: 5S ribosomal RNA [K01981]
* NCU15664: 5S ribosomal RNA [K01981]
* NCU15665: 5S ribosomal RNA [K01981]
* NCU15667: 5S ribosomal RNA [K01981]
* NCU15668: 5S ribosomal RNA [K01981]
* NCU15669: 5S ribosomal RNA [K01981]
* NCU15672: 5S ribosomal RNA [K01981]
* NCU15674: 5S ribosomal RNA [K01981]
* NCU15675: 5S ribosomal RNA [K01981]
* NCU15676: 5S ribosomal RNA [K01981]
* NCU15677: 5S ribosomal RNA [K01981]
* NCU15678: 5S ribosomal RNA [K01981]
* NCU15679: 5S ribosomal RNA [K01981]
* NCU15680: 5S ribosomal RNA [K01981]
* NCU15681: 5S ribosomal RNA [K01981]
* NCU15682: 5S ribosomal RNA [K01981]
* NCU15684: 5S ribosomal RNA [K01981]
* NCU15685: 5S ribosomal RNA [K01981]
* NCU15686: 5S ribosomal RNA [K01981]
* NCU15687: 5S ribosomal RNA [K01981]
* NCU15688: 5S ribosomal RNA [K01981]

## Related pathways
* Ribosome
